Cyanoamino acid metabolism - Actinomyces capricornis
KEGG pathway acap00460
Organism: Actinomyces capricornis (Prokaryotes > Bacteria > Actinomycetota > Actinomyces)
The steps and any description are KEGG's general ones. This genome's genes are matched to them by orthology.
Class: Metabolism > Metabolism of other amino acids

Reactions
  L-Asparagine => L-Aspartate. L-Asparagine + H2O <=> L-Aspartate + Ammonia (R00485, EC 3.5.1.1). Catalysed by L-asparaginase: ansA (MANAM107_13690).
  Dhurrin => (S)-4-Hydroxymandelonitrile. Dhurrin + H2O <=> (S)-4-Hydroxymandelonitrile + beta-D-Glucose (R10035, EC 3.2.1.21). Catalysed by beta-glucosidase: MANAM107_13870.
  Glycine <=> L-Serine. 5,10-Methylenetetrahydrofolate + Glycine + H2O <=> Tetrahydrofolate + L-Serine (R00945, EC 2.1.2.1). Catalysed by glycine hydroxymethyltransferase: glyA (MANAM107_18030).
  Prunasin => Mandelonitrile. Prunasin + H2O <=> Mandelonitrile + D-Glucose (R02558, EC 3.2.1.21). Catalysed by beta-glucosidase: MANAM107_13870.
  Amygdalin => Prunasin. Prunasin + D-Glucose <=> Amygdalin + H2O (R02985, EC 3.2.1.21). Catalysed by beta-glucosidase: MANAM107_13870.
  Lotaustralin => (2R)-2-Hydroxy-2-methylbutanenitrile. Lotaustralin + H2O <=> (2R)-2-Hydroxy-2-methylbutanenitrile + beta-D-Glucose (R10039, EC 3.2.1.21). Catalysed by beta-glucosidase: MANAM107_13870.
  Linamarin => Acetone cyanohydrin. Linamarin + H2O <=> Acetone cyanohydrin + beta-D-Glucose (R10040, EC 3.2.1.21). Catalysed by beta-glucosidase: MANAM107_13870.

Compounds on the reference map, across all species
Ammonia; Glycine; L-Aspartate; L-Serine; L-Phenylalanine; L-Tyrosine; L-Cysteine; L-Asparagine; L-Valine; Glutamate; L-Isoleucine; Formamide; Mandelonitrile; Prunasin; Hydrogen cyanide; Alanine; Linamarin; 3-Cyano-L-alanine; Acetone cyanohydrin; N-Hydroxy-L-tyrosine; (E)-2-Methylpropanal oxime; (S)-4-Hydroxymandelonitrile; (E)-4-Hydroxyphenylacetaldoxime; Dhurrin; 3-Aminopropiononitrile; gamma-Glutamyl-beta-cyanoalanine; alpha-Aminopropiononitrile; gamma-Amino-gamma-cyanobutanoate; gamma-Glutamyl-beta-aminopropiononitrile; Amygdalin; Lotaustralin; N,N-Dihydroxy-L-tyrosine; Phenylacetonitrile; (Z)-Phenylacetaldehyde oxime; (2R)-2-Hydroxy-2-methylbutanenitrile; (E)-2-Methylbutanal oxime; N-Hydroxy-L-phenylalanine; (E)-Phenylacetaldoxime; N,N-Dihydroxy-L-phenylalanine; N-Hydroxy-L-isoleucine; N,N-Dihydroxy-L-isoleucine; (Z)-2-Methylbutanal oxime; N-Hydroxy-L-valine; N,N-Dihydroxy-L-valine; (Z)-2-Methylpropanal oxime

Related pathways
  Alanine, aspartate and glutamate metabolism; Glycine, serine and threonine metabolism; Cysteine and methionine metabolism; Valine, leucine and isoleucine biosynthesis; Tyrosine metabolism; Phenylalanine metabolism; beta-Alanine metabolism; Selenocompound metabolism; D-Amino acid metabolism; Glutathione metabolism; Nitrogen metabolism
